A KEGG organism pathway
Organism: Paenibacillus albus (Prokaryotes > Bacteria > Bacilli > Paenibacillus)
Derived from the reference map by orthology, which does not show that the pathway is active here.

Interactions and regulation (reference wiring, genes placed by orthology)
EJC50_06680 [cheA] group (EJC50_06680 [cheA], EJC50_07220 [cheA], EJC50_15255 [cheA], EJC50_22845 [cheA]) activates EJC50_15205 [cheY] and cheB/EJC50_15250 [cheB] by phosphorylation.
cheB/EJC50_15250 [cheB] activates and inhibits EJC50_00210 [mcp] group (EJC50_00210 [mcp], EJC50_04495 [mcp], EJC50_04935 [mcp], EJC50_05740 [mcp], EJC50_07230 [mcp], EJC50_09705 [mcp], EJC50_10735 [mcp], EJC50_11425 [mcp], EJC50_22835 [mcp], EJC50_23025 [mcp], EJC50_23835 [mcp], EJC50_23905 [mcp], EJC50_24190 [mcp], EJC50_24520 [mcp], EJC50_26105 [mcp], EJC50_27945 [mcp], EJC50_28745 [mcp], EJC50_28750 [mcp]) by demethylation.
EJC50_00210 [mcp] group activates the complex of EJC50_07225 [cheW]/EJC50_15260 [cheW]/EJC50_22850 [cheW] + EJC50_06680 [cheA] group.
EJC50_15205 [cheY] acts indirectly on the complex of fliY + fliM + fliG.
EJC50_15205 [cheY] dissociates from EJC50_15265 [cheC].
EJC50_15265 [cheC] binds EJC50_05960 [cheD]/EJC50_15270 [cheD].
EJC50_05960 [cheD]/EJC50_15270 [cheD] activates EJC50_00210 [mcp] group.
The complex of fliY + fliM + fliG acts indirectly on the complex of motA + motB.
EJC50_06690 [cheR]/EJC50_07235 [cheR]/EJC50_14440 [cheR] activates and inhibits EJC50_00210 [mcp] group by methylation.
EJC50_26365 [cheX] inhibits EJC50_15205 [cheY] by dephosphorylation.
fliY inhibits EJC50_15205 [cheY] by dephosphorylation.
D-Ribose activates EJC50_02965 [rbsB]/EJC50_26685 [rbsB]/EJC50_26700 [rbsB].

Genes
EJC50_00210: methyl-accepting chemotaxis protein [K03406]
EJC50_04495: HAMP domain-containing protein [K03406]
EJC50_04935: methyl-accepting chemotaxis protein [K03406]
EJC50_05740: methyl-accepting chemotaxis protein [K03406]
EJC50_07230: HAMP domain-containing protein [K03406]
EJC50_09705: methyl-accepting chemotaxis protein [K03406]
EJC50_10735: methyl-accepting chemotaxis protein [K03406]
EJC50_11425: HAMP domain-containing protein [K03406]
EJC50_22835: methyl-accepting chemotaxis protein [K03406]
EJC50_23025: methyl-accepting chemotaxis protein [K03406]
EJC50_23835: methyl-accepting chemotaxis protein [K03406]
EJC50_23905: methyl-accepting chemotaxis protein [K03406]
EJC50_24190: CBS domain-containing protein [K03406]
EJC50_24520: methyl-accepting chemotaxis protein [K03406]
EJC50_26105: methyl-accepting chemotaxis protein [K03406]
EJC50_27945: methyl-accepting chemotaxis protein [K03406]
EJC50_28745: methyl-accepting chemotaxis protein [K03406]
EJC50_28750: methyl-accepting chemotaxis protein [K03406]
EJC50_02965: LacI family transcriptional regulator [K10439]
EJC50_26685: LacI family transcriptional regulator [K10439]
EJC50_26700: hypothetical protein [K10439]
EJC50_06680: HAMP domain-containing protein [K03407; EC 2.7.13.3]
EJC50_07220: chemotaxis protein CheA [K03407; EC 2.7.13.3]
EJC50_15255: chemotaxis protein CheA [K03407; EC 2.7.13.3]
EJC50_22845: chemotaxis protein CheA [K03407; EC 2.7.13.3]
EJC50_07225: purine-binding chemotaxis protein CheW [K03408]
EJC50_15260: chemotaxis protein CheW [K03408]
EJC50_22850: chemotaxis protein CheW [K03408]
EJC50_15205: response regulator [K03413]
EJC50_15265: chemotaxis protein CheC [K03410]
EJC50_26365: chemotaxis protein CheX [K03409]
cheB (EJC50_07240): chemotaxis-specific protein-glutamate methyltransferase CheB [K03412; EC 3.1.1.61, 3.5.1.44]
EJC50_15250: chemotaxis response regulator protein-glutamate methylesterase [K03412; EC 3.1.1.61, 3.5.1.44]
EJC50_05960: archease [K03411; EC 3.5.1.44]
EJC50_15270: chemotaxis protein CheD [K03411; EC 3.5.1.44]
EJC50_06690: protein-glutamate O-methyltransferase CheR [K00575; EC 2.1.1.80]
EJC50_07235: protein-glutamate O-methyltransferase CheR [K00575; EC 2.1.1.80]
EJC50_14440: protein-glutamate O-methyltransferase CheR [K00575; EC 2.1.1.80]
fliG (EJC50_15140): flagellar motor switch protein FliG [K02410]
fliM (EJC50_15195): flagellar motor switch protein FliM [K02416]
fliY (EJC50_15200): flagellar motor switch phosphatase FliY [K02417]
motA (EJC50_04230): flagellar motor protein MotA [K02556]
motB (EJC50_04225): flagellar motor protein MotB [K02557]

Name of this pathway: Bacterial chemotaxis - Paenibacillus albus
KEGG pathway palb02030
Class: Cellular Processes > Cell motility

Chemotaxis is the process by which cells sense chemical gradients in their environment and then move towards more favorable conditions. In chemotaxis, events at the receptors control autophosphorylation of the CheA histidine kinase, and the phosphohistidine is the substrate for the response regulator CheY, which catalyzes the transfer of the phosphoryl group to a conserved aspartate. The resulting CheY-P can interact with the switch mechanism in the motor. This interaction causes a change in behavior, such as in direction or speed of rotation of flagella.
